One subsystem of EMBL GEMs Rhodopirellula sallentina SM41, a genome-scale metabolic model of Rhodopirellula sallentina SM41: 102 reactions and 32 genes.
The model file names no subsystems; reactions are grouped by the subsystem or pathway that their identifiers have in BiGG, VMH, KEGG or MetaCyc, so a group may be only a fragment of its pathway.

1. 3-oxoacyl-[acyl-carrier-protein] reductase (n-C4:0), EC 1.1.1.100
   Acetoacetyl-ACP + H+ + NADPH <-> (3R)-3-Hydroxyacyl-[acyl-carrier protein] + NADP+  (cytosol)
   Genes: WP_008676460.1 or WP_008681668.1 or WP_008684285.1 or WP_063709089.1

2. 3-hydroxyacyl-[acyl-carrier-protein] dehydratase (n-C4:0), EC 4.2.1.58
   (3R)-3-Hydroxyacyl-[acyl-carrier protein] -> But-2-enoyl-[acyl-carrier protein] + H2O  (cytosol)
   Genes: WP_008674533.1 or WP_008681991.1

3. Enoyl-[acyl-carrier-protein] reductase (NADH) (n-C4:0), EC 2.3.1.-
   But-2-enoyl-[acyl-carrier protein] + H+ + NADH -> Butyryl-ACP (n-C4:0ACP) + NAD+  (cytosol)
   Genes: WP_008685335.1 or WP_008687501.1

4. 3-oxoacyl-[acyl-carrier-protein] synthase (n-C6:0), EC 2.3.1.86
   Butyryl-ACP (n-C4:0ACP) + H+ + Malonyl-[acyl-carrier protein] -> 3-Oxohexanoyl-[acyl-carrier protein] + Acyl carrier protein + CO2  (cytosol)
   Genes: WP_008681447.1 or WP_008681659.1 or WP_085979987.1

5. 3-oxoacyl-[acyl-carrier-protein] reductase (n-C6:0), EC 2.3.1.86
   3-Oxohexanoyl-[acyl-carrier protein] + H+ + NADPH <-> (R)-3-Hydroxyhexanoyl-[acyl-carrier protein] + NADP+  (cytosol)
   Genes: WP_008676460.1 or WP_008681668.1 or WP_008684285.1 or WP_063709089.1

6. 3-hydroxyacyl-[acyl-carrier-protein] dehydratase (n-C6:0), EC 4.2.1.59
   (R)-3-Hydroxyhexanoyl-[acyl-carrier protein] -> H2O + Trans-Hex-2-enoyl-[acyl-carrier protein]  (cytosol)
   Genes: WP_008674533.1 or WP_008681991.1

7. Enoyl-[acyl-carrier-protein] reductase (NADH) (n-C6:0), EC 2.3.1.-
   H+ + NADH + Trans-Hex-2-enoyl-[acyl-carrier protein] -> Hexanoyl-ACP (n-C6:0ACP) + NAD+  (cytosol)
   Genes: WP_008685335.1 or WP_008687501.1

8. 3-oxoacyl-[acyl-carrier-protein] synthase (n-C8:0), EC 2.3.1.86
   H+ + Hexanoyl-ACP (n-C6:0ACP) + Malonyl-[acyl-carrier protein] -> 3-Oxooctanoyl-[acyl-carrier protein] + Acyl carrier protein + CO2  (cytosol)
   Genes: WP_008681447.1 or WP_008681659.1 or WP_085979987.1

9. 3-oxoacyl-[acyl-carrier-protein] reductase (n-C8:0), EC 2.3.1.86
   3-Oxooctanoyl-[acyl-carrier protein] + H+ + NADPH <-> (R)-3-Hydroxyoctanoyl-[acyl-carrier protein] + NADP+  (cytosol)
   Genes: WP_008676460.1 or WP_008681668.1 or WP_008684285.1 or WP_063709089.1

10. 3-hydroxyacyl-[acyl-carrier-protein] dehydratase (n-C8:0), EC 4.2.1.59
   (R)-3-Hydroxyoctanoyl-[acyl-carrier protein] -> H2O + Trans-Oct-2-enoyl-[acyl-carrier protein]  (cytosol)
   Genes: WP_008674533.1 or WP_008681991.1

11. Enoyl-[acyl-carrier-protein] reductase (NADH) (n-C8:0), EC 2.3.1.-
   H+ + NADH + Trans-Oct-2-enoyl-[acyl-carrier protein] -> NAD+ + Octanoyl-ACP (n-C8:0ACP)  (cytosol)
   Genes: WP_008685335.1 or WP_008687501.1

12. 3-oxoacyl-[acyl-carrier-protein] synthase (n-C10:0), EC 2.3.1.86
   H+ + Malonyl-[acyl-carrier protein] + Octanoyl-ACP (n-C8:0ACP) -> 3-Oxodecanoyl-[acyl-carrier protein] + Acyl carrier protein + CO2  (cytosol)
   Genes: WP_008681447.1 or WP_008681659.1 or WP_085979987.1

13. 3-oxoacyl-[acyl-carrier-protein] reductase (n-C10:0), EC 2.3.1.86
   3-Oxodecanoyl-[acyl-carrier protein] + H+ + NADPH <-> (R)-3-Hydroxydecanoyl-[acyl-carrier protein] + NADP+  (cytosol)
   Genes: WP_008676460.1 or WP_008681668.1 or WP_008684285.1 or WP_063709089.1

14. 3-hydroxyacyl-[acyl-carrier-protein] dehydratase (n-C10:0), EC 4.2.1.59
   (R)-3-Hydroxydecanoyl-[acyl-carrier protein] -> H2O + Trans-Dec-2-enoyl-[acyl-carrier protein]  (cytosol)
   Genes: WP_008674533.1 or WP_008681991.1

15. Enoyl-[acyl-carrier-protein] reductase (NADH) (n-C10:0), EC 2.3.1.-
   H+ + NADH + Trans-Dec-2-enoyl-[acyl-carrier protein] -> Decanoyl-ACP (n-C10:0ACP) + NAD+  (cytosol)
   Genes: WP_008685335.1 or WP_008687501.1

16. 3-oxoacyl-[acyl-carrier-protein] synthase (n-C12:0), EC 2.3.1.86
   Decanoyl-ACP (n-C10:0ACP) + H+ + Malonyl-[acyl-carrier protein] -> 3-Oxododecanoyl-[acyl-carrier protein] + Acyl carrier protein + CO2  (cytosol)
   Genes: WP_008681447.1 or WP_008681659.1 or WP_085979987.1

17. 3-oxoacyl-[acyl-carrier-protein] reductase (n-C12:0), EC 2.3.1.86
   3-Oxododecanoyl-[acyl-carrier protein] + H+ + NADPH <-> (R)-3-Hydroxydodecanoyl-[acyl-carrier protein] + NADP+  (cytosol)
   Genes: WP_008676460.1 or WP_008681668.1 or WP_008684285.1 or WP_063709089.1

18. 3-hydroxyacyl-[acyl-carrier-protein] dehydratase (n-C12:0), EC 4.2.1.59
   (R)-3-Hydroxydodecanoyl-[acyl-carrier protein] -> H2O + Trans-Dodec-2-enoyl-[acyl-carrier protein]  (cytosol)
   Genes: WP_008674533.1 or WP_008681991.1

19. Enoyl-[acyl-carrier-protein] reductase (NADH) (n-C12:0), EC 2.3.1.-
   H+ + NADH + Trans-Dodec-2-enoyl-[acyl-carrier protein] -> Dodecanoyl-ACP (n-C12:0ACP) + NAD+  (cytosol)
   Genes: WP_008685335.1 or WP_008687501.1

20. 3-oxoacyl-[acyl-carrier-protein] synthase (n-C14:0), EC 2.3.1.86
   Dodecanoyl-ACP (n-C12:0ACP) + H+ + Malonyl-[acyl-carrier protein] -> 3-Oxotetradecanoyl-[acyl-carrier protein] + Acyl carrier protein + CO2  (cytosol)
   Genes: WP_008681447.1 or WP_008681659.1 or WP_085979987.1

21. 3-oxoacyl-[acyl-carrier-protein] reductase (n-C14:0), EC 2.3.1.86
   3-Oxotetradecanoyl-[acyl-carrier protein] + H+ + NADPH <-> (R)-3-Hydroxytetradecanoyl-[acyl-carrier protein] + NADP+  (cytosol)
   Genes: WP_008676460.1 or WP_008681668.1 or WP_008684285.1 or WP_063709089.1

22. 3-hydroxyacyl-[acyl-carrier-protein] dehydratase (n-C14:0), EC 4.2.1.59
   (R)-3-Hydroxytetradecanoyl-[acyl-carrier protein] -> H2O + Trans-Tetradec-2-enoyl-[acyl-carrier protein]  (cytosol)
   Genes: WP_008674533.1 or WP_008681991.1

23. Enoyl-[acyl-carrier-protein] reductase (NADH) (n-C14:0), EC 2.3.1.-
   H+ + NADH + Trans-Tetradec-2-enoyl-[acyl-carrier protein] -> Myristoyl-ACP (n-C14:0ACP) + NAD+  (cytosol)
   Genes: WP_008685335.1 or WP_008687501.1

24. 3-oxoacyl-[acyl-carrier-protein] synthase (n-C16:0), EC 2.3.1.86
   H+ + Malonyl-[acyl-carrier protein] + Myristoyl-ACP (n-C14:0ACP) -> 3-Oxohexadecanoyl-[acyl-carrier protein] + Acyl carrier protein + CO2  (cytosol)
   Genes: WP_008681447.1 or WP_008681659.1 or WP_085979987.1

25. 3-oxoacyl-[acyl-carrier-protein] reductase (n-C16:0), EC 2.3.1.86
   3-Oxohexadecanoyl-[acyl-carrier protein] + H+ + NADPH <-> R-3-hydroxypalmitoyl-[acyl-carrier protein] + NADP+  (cytosol)
   Genes: WP_008676460.1 or WP_008681668.1 or WP_008684285.1 or WP_063709089.1

26. 3-hydroxyacyl-[acyl-carrier-protein] dehydratase (n-C16:0), EC 4.2.1.59
   R-3-hydroxypalmitoyl-[acyl-carrier protein] -> H2O + Trans-Hexadec-2-enoyl-[acyl-carrier protein]  (cytosol)
   Genes: WP_008674533.1 or WP_008681991.1

27. Enoyl-[acyl-carrier-protein] reductase (NADH) (n-C16:0), EC 1.3.1.9
   H+ + NADH + Trans-Hexadec-2-enoyl-[acyl-carrier protein] -> NAD+ + Palmitoyl-ACP (n-C16:0ACP)  (cytosol)
   Genes: WP_008685335.1 or WP_008687501.1

28. 3-oxoacyl-[acyl-carrier-protein] synthase (n-C18:0), EC 2.3.1.41
   H+ + Malonyl-[acyl-carrier protein] + Palmitoyl-ACP (n-C16:0ACP) -> 3-Oxooctadecanoyl-[acyl-carrier protein] + Acyl carrier protein + CO2  (cytosol)
   Genes: WP_008681447.1 or WP_008681659.1 or WP_085979987.1

29. 3-oxoacyl-[acyl-carrier-protein] reductase (n-C18:0), EC 1.1.1.100
   3-Oxooctadecanoyl-[acyl-carrier protein] + H+ + NADPH <-> (R)-3-Hydroxyoctadecanoyl-[acyl-carrier protein] + NADP+  (cytosol)
   Genes: WP_008676460.1 or WP_008681668.1 or WP_008684285.1 or WP_063709089.1

30. 3-hydroxyacyl-[acyl-carrier-protein] dehydratase (n-C18:0), EC 4.2.1.61
   (R)-3-Hydroxyoctadecanoyl-[acyl-carrier protein] -> H2O + Trans-octadec-2-enoyl-[acyl-carrier protein]  (cytosol)
   Genes: WP_008674533.1 or WP_008681991.1

31. Enoyl-[acyl-carrier-protein] reductase (NADH) (n-C18:0), EC 1.3.1.9
   H+ + NADH + Trans-octadec-2-enoyl-[acyl-carrier protein] -> NAD+ + Octadecanoyl-ACP (n-C18:0ACP)  (cytosol)
   Genes: WP_008685335.1 or WP_008687501.1

32. Enoyl-[acyl-carrier-protein] reductase (NADPH) (n-C18:0), EC 1.3.1.10
   H+ + NADPH + Trans-octadec-2-enoyl-[acyl-carrier protein] -> NADP+ + Octadecanoyl-ACP (n-C18:0ACP)  (cytosol)
   Genes: WP_008685335.1

33. Acyl-[acyl-carrier-protein] synthetase (n-C14:0), EC 6.2.1.20
   Acyl carrier protein + ATP + Tetradecanoate (n-C14:0) -> AMP + Myristoyl-ACP (n-C14:0ACP) + Diphosphate  (cytosol)
   Genes: WP_008673267.1 or WP_008675382.1

34. Acyl-[acyl-carrier-protein] synthetase  (n-C14:1), EC 6.2.1.20
   Acyl carrier protein + ATP + Tetradecenoate (n-C14:1) -> AMP + Diphosphate + Cis-tetradec-7-enoyl-[acyl-carrier protein] (n-C14:1)  (cytosol)
   Genes: WP_008673267.1 or WP_008675382.1

35. 3-oxoacyl-[acyl-carrier-protein] synthase (n-C16:1), EC 2.3.1.41
   H+ + Malonyl-[acyl-carrier protein] + Cis-tetradec-7-enoyl-[acyl-carrier protein] (n-C14:1) -> 3-oxo-cis-palm-9-eoyl-[acyl-carrier protein] + Acyl carrier protein + CO2  (cytosol)
   Genes: WP_008681447.1 or WP_008681659.1 or WP_085979987.1

36. 3-oxoacyl-[acyl-carrier-protein] reductase (n-C16:1), EC 1.1.1.100
   3-oxo-cis-palm-9-eoyl-[acyl-carrier protein] + H+ + NADPH -> (R)-3-hydroxy-cis-palm-9-eoyl-[acyl-carrier protein] + NADP+  (cytosol)
   Genes: WP_008676460.1 or WP_008681668.1 or WP_008684285.1 or WP_063709089.1

37. 3-hydroxyacyl-[acyl-carrier-protein] dehydratase (n-C16:1), EC 4.2.1.61
   (R)-3-hydroxy-cis-palm-9-eoyl-[acyl-carrier protein] -> H2O + Trans-3-cis-9-palmitoleoyl-[acyl-carrier protein]  (cytosol)
   Genes: WP_008674533.1 or WP_008681991.1

38. Enoyl-[acyl-carrier-protein] reductase (NADH) (n-C16:1), EC 1.3.1.9
   H+ + NADH + Trans-3-cis-9-palmitoleoyl-[acyl-carrier protein] -> Cis-hexadec-9-enoyl-[acyl-carrier protein] (n-C16:1) + NAD+  (cytosol)
   Genes: WP_008685335.1 or WP_008687501.1

39. 3-oxoacyl-[acyl-carrier-protein] synthase (n-C18:1), EC 2.3.1.179
   H+ + Cis-hexadec-9-enoyl-[acyl-carrier protein] (n-C16:1) + Malonyl-[acyl-carrier protein] -> 3-oxo-cis-vacc-11-enoyl-[acyl-carrier protein] + Acyl carrier protein + CO2  (cytosol)
   Genes: WP_008681447.1 or WP_008681659.1 or WP_085979987.1

40. 3-oxoacyl-[acyl-carrier-protein] reductase (n-C18:1), EC 1.1.1.100
   3-oxo-cis-vacc-11-enoyl-[acyl-carrier protein] + H+ + NADPH -> (R)-3-hydroxy-cis-vacc-11-enoyl-[acyl-carrier protein] + NADP+  (cytosol)
   Genes: WP_008676460.1 or WP_008681668.1 or WP_008684285.1 or WP_063709089.1

41. 3-hydroxyacyl-[acyl-carrier-protein] dehydratase (n-C18:1), EC 4.2.1.61
   (R)-3-hydroxy-cis-vacc-11-enoyl-[acyl-carrier protein] -> H2O + Trans-3-cis-11-vacceoyl-[acyl-carrier protein]  (cytosol)
   Genes: WP_008674533.1 or WP_008681991.1

42. Enoyl-[acyl-carrier-protein] reductase (NADH) (n-C18:1), EC 1.3.1.9
   H+ + NADH + Trans-3-cis-11-vacceoyl-[acyl-carrier protein] -> NAD+ + Cis-octadec-11-enoyl-[acyl-carrier protein] (n-C18:1)  (cytosol)
   Genes: WP_008685335.1 or WP_008687501.1

43. Enoyl-[acyl-carrier-protein] reductase (NADPH) (n-C18:1), EC 1.3.1.10
   H+ + NADPH + Trans-3-cis-11-vacceoyl-[acyl-carrier protein] -> NADP+ + Cis-octadec-11-enoyl-[acyl-carrier protein] (n-C18:1)  (cytosol)
   Genes: WP_008685335.1

44. Acyl-[acyl-carrier-protein] synthetase  (n-C16:0), EC 6.2.1.20
   Acyl carrier protein + ATP + Hexadecanoate (n-C16:0) -> AMP + Palmitoyl-ACP (n-C16:0ACP) + Diphosphate  (cytosol)
   Genes: WP_008673267.1 or WP_008675382.1

45. Acyl-[acyl-carrier-protein] synthetase  (n-C16:1)
   Acyl carrier protein + ATP + Hexadecenoate (n-C16:1) -> AMP + Cis-hexadec-9-enoyl-[acyl-carrier protein] (n-C16:1) + Diphosphate  (cytosol)
   Genes: WP_008673267.1 or WP_008675382.1

46. Acyl-[acyl-carrier-protein] synthetase  (n-C18:1)
   Acyl carrier protein + ATP + Octadecenoate (n-C18:1) -> AMP + Cis-octadec-11-enoyl-[acyl-carrier protein] (n-C18:1) + Diphosphate  (cytosol)
   Genes: WP_008673267.1 or WP_008675382.1

47. Acyl-[acyl-carrier-protein] synthetase  (n-C18:0), EC 6.2.1.20
   Acyl carrier protein + ATP + Octadecanoate (n-C18:0) -> AMP + Octadecanoyl-ACP (n-C18:0ACP) + Diphosphate  (cytosol)
   Genes: WP_008673267.1 or WP_008675382.1

48. Acyl-[acyl-carrier-protein] synthetase  (n-C12:0), EC 6.2.1.
   Acyl carrier protein + ATP + Dodecanoate (n-C12:0) -> AMP + Dodecanoyl-ACP (n-C12:0ACP) + Diphosphate  (cytosol)
   Genes: WP_008673267.1 or WP_008675382.1

49. Acyl-[acyl-carrier-protein] synthetase  (n-C10:0), EC 6.2.1.20
   Acyl carrier protein + ATP + Decanoate (n-C10:0) -> AMP + Decanoyl-ACP (n-C10:0ACP) + Diphosphate  (cytosol)
   Genes: WP_008673267.1 or WP_008675382.1

50. Acyl-[acyl-carrier-protein] synthetase  (n-C8:0), EC 6.2.1.
   Acyl carrier protein + ATP + Octanoate (n-C8:0) -> AMP + Octanoyl-ACP (n-C8:0ACP) + Diphosphate  (cytosol)
   Genes: WP_008673267.1 or WP_008675382.1

51. Enoyl-[acyl-carrier-protein] reductase (NADPH) (n-C16:1), EC 1.3.1.10
   H+ + NADPH + Trans-3-cis-9-palmitoleoyl-[acyl-carrier protein] -> Cis-hexadec-9-enoyl-[acyl-carrier protein] (n-C16:1) + NADP+  (cytosol)
   Genes: WP_008685335.1

52. Enoyl-[acyl-carrier-protein] reductase (NADPH) (n-C16:0), EC 1.3.1.10
   H+ + NADPH + Trans-Hexadec-2-enoyl-[acyl-carrier protein] -> NADP+ + Palmitoyl-ACP (n-C16:0ACP)  (cytosol)
   Genes: WP_008685335.1

53. Enoyl-[acyl-carrier-protein] reductase (NADPH) (n-C14:0), EC 2.3.1.86
   H+ + NADPH + Trans-Tetradec-2-enoyl-[acyl-carrier protein] -> Myristoyl-ACP (n-C14:0ACP) + NADP+  (cytosol)
   Genes: WP_008685335.1

54. Enoyl-[acyl-carrier-protein] reductase (NADPH) (n-C12:0), EC 2.3.1.86
   H+ + NADPH + Trans-Dodec-2-enoyl-[acyl-carrier protein] -> Dodecanoyl-ACP (n-C12:0ACP) + NADP+  (cytosol)
   Genes: WP_008685335.1

55. Enoyl-[acyl-carrier-protein] reductase (NADPH) (n-C10:0), EC 2.3.1.86
   H+ + NADPH + Trans-Dec-2-enoyl-[acyl-carrier protein] -> Decanoyl-ACP (n-C10:0ACP) + NADP+  (cytosol)
   Genes: WP_008685335.1

56. Trans-2-decenoyl-ACP isomerase
   Trans-Dec-2-enoyl-[acyl-carrier protein] <-> Cis-dec-3-enoyl-[acyl-carrier protein] (n-C10:1)  (cytosol)

57. 3-oxoacyl-[acyl-carrier-protein] synthase (n-C12:1), EC 2.3.1.41
   Cis-dec-3-enoyl-[acyl-carrier protein] (n-C10:1) + H+ + Malonyl-[acyl-carrier protein] -> 3-oxo-cis-dodec-5-enoyl-[acyl-carrier protein] + Acyl carrier protein + CO2  (cytosol)
   Genes: WP_008681447.1 or WP_008681659.1 or WP_085979987.1

58. 3-oxoacyl-[acyl-carrier-protein] reductase (n-C12:1), EC 1.1.1.100
   3-oxo-cis-dodec-5-enoyl-[acyl-carrier protein] + H+ + NADPH -> (R)-3-hydroxy-cis-dodec-5-enoyl-[acyl-carrier protein] + NADP+  (cytosol)
   Genes: WP_008676460.1 or WP_008681668.1 or WP_008684285.1 or WP_063709089.1

59. 3-hydroxyacyl-[acyl-carrier-protein] dehydratase (n-C12:1), EC 4.2.1.61
   (R)-3-hydroxy-cis-dodec-5-enoyl-[acyl-carrier protein] -> H2O + Trans-3-cis-5-dodecenoyl-[acyl-carrier protein]  (cytosol)
   Genes: WP_008674533.1 or WP_008681991.1

60. Enoyl-[acyl-carrier-protein] reductase (NADH) (n-C12:1), EC 1.3.1.9
   H+ + NADH + Trans-3-cis-5-dodecenoyl-[acyl-carrier protein] -> Cis-dodec-5-enoyl-[acyl-carrier protein] (n-C12:1) + NAD+  (cytosol)
   Genes: WP_008685335.1 or WP_008687501.1

61. 3-oxoacyl-[acyl-carrier-protein] synthase (n-C14:1), EC 2.3.1.41
   Cis-dodec-5-enoyl-[acyl-carrier protein] (n-C12:1) + H+ + Malonyl-[acyl-carrier protein] -> 3-oxo-cis-myristol-7-eoyl-[acyl-carrier protein] + Acyl carrier protein + CO2  (cytosol)
   Genes: WP_008681447.1 or WP_008681659.1 or WP_085979987.1

62. 3-oxoacyl-[acyl-carrier-protein] reductase (n-C14:1), EC 1.1.1.100
   3-oxo-cis-myristol-7-eoyl-[acyl-carrier protein] + H+ + NADPH -> (R)-3-hydroxy-cis-myristol-7-eoyl-[acyl-carrier protein] + NADP+  (cytosol)
   Genes: WP_008676460.1 or WP_008681668.1 or WP_008684285.1 or WP_063709089.1

63. 3-hydroxyacyl-[acyl-carrier-protein] dehydratase (n-C14:1), EC 4.2.1.61
   (R)-3-hydroxy-cis-myristol-7-eoyl-[acyl-carrier protein] -> H2O + Trans-3-cis-7-myristoleoyl-[acyl-carrier protein]  (cytosol)
   Genes: WP_008674533.1 or WP_008681991.1

64. Enoyl-[acyl-carrier-protein] reductase (NADH) (n-C14:1), EC 1.3.1.9
   H+ + NADH + Trans-3-cis-7-myristoleoyl-[acyl-carrier protein] -> NAD+ + Cis-tetradec-7-enoyl-[acyl-carrier protein] (n-C14:1)  (cytosol)
   Genes: WP_008685335.1 or WP_008687501.1

65. Enoyl-[acyl-carrier-protein] reductase (NADPH) (n-C14:1), EC 1.3.1.10
   H+ + NADPH + Trans-3-cis-7-myristoleoyl-[acyl-carrier protein] -> NADP+ + Cis-tetradec-7-enoyl-[acyl-carrier protein] (n-C14:1)  (cytosol)
   Genes: WP_008685335.1

66. Enoyl-[acyl-carrier-protein] reductase (NADPH) (n-C12:1), EC 1.3.1.10
   H+ + NADPH + Trans-3-cis-5-dodecenoyl-[acyl-carrier protein] -> Cis-dodec-5-enoyl-[acyl-carrier protein] (n-C12:1) + NADP+  (cytosol)
   Genes: WP_008685335.1

67. Enoyl-[acyl-carrier-protein] reductase (NADPH) (n-C8:0), EC 2.3.1.86
   H+ + NADPH + Trans-Oct-2-enoyl-[acyl-carrier protein] -> NADP+ + Octanoyl-ACP (n-C8:0ACP)  (cytosol)
   Genes: WP_008685335.1

68. Enoyl-[acyl-carrier-protein] reductase (NADPH) (n-C6:0), EC 2.3.1.86
   H+ + NADPH + Trans-Hex-2-enoyl-[acyl-carrier protein] -> Hexanoyl-ACP (n-C6:0ACP) + NADP+  (cytosol)
   Genes: WP_008685335.1

69. Enoyl-[acyl-carrier-protein] reductase (NADPH) (n-C4:0), EC 2.3.1.86
   But-2-enoyl-[acyl-carrier protein] + H+ + NADPH -> Butyryl-ACP (n-C4:0ACP) + NADP+  (cytosol)
   Genes: WP_008685335.1

70. D-alanine-D-alanine ligase (reversible), EC 6.3.2.4
   2 D-Alanine + ATP <-> ADP + D-Alanyl-D-alanine + H+ + Phosphate  (cytosol)
   Genes: WP_044300387.1

71. UDP-N-acetylmuramoyl-L-alanyl-D-glutamyl-meso-2,6-diaminopimeloyl-D-alanyl-D-alanine synthetase, EC 6.3.2.10
   D-Alanyl-D-alanine + ATP + UDP-N-acetylmuramoyl-L-alanyl-D-gamma-glutamyl-meso-2,6-diaminopimelate -> ADP + H+ + Phosphate + UDP-N-acetylmuramoyl-L-alanyl-D-glutamyl-meso-2,6-diaminopimeloyl-D-alanyl-D-alanine  (cytosol)

72. Phospho-N-acetylmuramoyl-pentapeptide-transferase (meso-2,6-diaminopimelate), EC 2.7.8.13
   Undecaprenyl phosphate + UDP-N-acetylmuramoyl-L-alanyl-D-glutamyl-meso-2,6-diaminopimeloyl-D-alanyl-D-alanine -> Undecaprenyl-diphospho-N-acetylmuramoyl-L-alanyl-D-glutamyl-meso-2,6-diaminopimeloyl-D-alanyl-D-alanine + UMP  (cytosol)

73. UDP-N-acetylglucosamine-N-acetylmuramyl-(pentapeptide)pyrophosphoryl-undecaprenol N-acetylglucosamine transferase, EC 2.4.1.227
   UDP-N-acetyl-D-glucosamine + Undecaprenyl-diphospho-N-acetylmuramoyl-L-alanyl-D-glutamyl-meso-2,6-diaminopimeloyl-D-alanyl-D-alanine -> H+ + Undecaprenyl-diphospho-N-acetylmuramoyl-(N-acetylglucosamine)-L-ala-D-glu-meso-2,6-diaminopimeloyl-D-ala-D-ala + UDP  (cytosol)

74. PBP substrate translocator
   Undecaprenyl-diphospho-N-acetylmuramoyl-(N-acetylglucosamine)-L-ala-D-glu-meso-2,6-diaminopimeloyl-D-ala-D-ala [cytosol] <-> Undecaprenyl-diphospho-N-acetylmuramoyl-(N-acetylglucosamine)-L-ala-D-glu-meso-2,6-diaminopimeloyl-D-ala-D-ala [extracellular space]

75. Fatty-acid-CoA thioesterase (decanoate), EC 3.1.2.2
   Decanoyl-CoA (n-C10:0CoA) + H2O -> CoA + Decanoate (n-C10:0) + H+  (cytosol)

76. Fatty-acid-CoA thioesterase (octanoate)
   H2O + Octanoyl-CoA (n-C8:0CoA) -> CoA + H+ + Octanoate (n-C8:0)  (cytosol)

77. Fatty-acid-CoA ligase (dodecanoate transport via vectoral Co-A coupling)
   ATP [cytosol] + CoA [cytosol] + Dodecanoate (n-C12:0) [periplasm] + H+ [periplasm] -> AMP [cytosol] + Dodecanoyl-CoA (n-C12:0CoA) [cytosol] + H+ [cytosol] + Diphosphate [cytosol]
   Genes: WP_008679891.1 or WP_008688110.1

78. Fatty-acid-CoA ligase (tetradecanoate transport via vectoral Co-A coupling)
   ATP [cytosol] + CoA [cytosol] + H+ [periplasm] + Tetradecanoate (n-C14:0) [periplasm] -> AMP [cytosol] + H+ [cytosol] + Diphosphate [cytosol] + Tetradecanoyl-CoA (n-C14:0CoA) [cytosol]
   Genes: WP_008679891.1 or WP_008688110.1

79. Fatty-acid-CoA ligase (tetradecenoate transport via vectoral Co-A coupling)
   ATP [cytosol] + CoA [cytosol] + H+ [periplasm] + Tetradecenoate (n-C14:1) [periplasm] -> AMP [cytosol] + H+ [cytosol] + Diphosphate [cytosol] + Tetradecenoyl-CoA (n-C14:1CoA) [cytosol]
   Genes: WP_008679891.1 or WP_008688110.1

80. Fatty-acid-CoA ligase (hexadecanoate transport via vectoral Co-A coupling)
   ATP [cytosol] + CoA [cytosol] + H+ [periplasm] + Hexadecanoate (n-C16:0) [periplasm] -> AMP [cytosol] + H+ [cytosol] + Palmitoyl-CoA (n-C16:0CoA) [cytosol] + Diphosphate [cytosol]
   Genes: WP_008679891.1 or WP_008688110.1

81. Fatty-acid-CoA thioesterase (hexadecanoate), EC 3.1.2.22
   H2O + Palmitoyl-CoA (n-C16:0CoA) -> CoA + H+ + Hexadecanoate (n-C16:0)  (cytosol)

82. Fatty-acid-CoA ligase (hexadecenoate transport via vectoral Co-A coupling)
   ATP [cytosol] + CoA [cytosol] + H+ [periplasm] + Hexadecenoate (n-C16:1) [periplasm] -> AMP [cytosol] + H+ [cytosol] + Hexadecenoyl-CoA (n-C16:1CoA) [cytosol] + Diphosphate [cytosol]
   Genes: WP_008679891.1 or WP_008688110.1

83. Fatty-acid-CoA ligase (octadecanoate transport via vectoral Co-A coupling)
   ATP [cytosol] + CoA [cytosol] + H+ [periplasm] + Octadecanoate (n-C18:0) [periplasm] -> AMP [cytosol] + H+ [cytosol] + Diphosphate [cytosol] + Stearoyl-CoA (n-C18:0CoA) [cytosol]
   Genes: WP_008679891.1 or WP_008688110.1

84. Fatty-acid-CoA thioesterase (octadecanoate), EC 3.1.2.2
   H2O + Stearoyl-CoA (n-C18:0CoA) -> CoA + H+ + Octadecanoate (n-C18:0)  (cytosol)

85. Fatty-acid-CoA ligase (octadecenoate transport via vectoral Co-A coupling)
   ATP [cytosol] + CoA [cytosol] + H+ [periplasm] + Octadecenoate (n-C18:1) [periplasm] -> AMP [cytosol] + H+ [cytosol] + Octadecenoyl-CoA (n-C18:1CoA) [cytosol] + Diphosphate [cytosol]
   Genes: WP_008679891.1 or WP_008688110.1

86. Fatty-acid-CoA ligase (hexanoate transport via vectoral Co-A coupling)
   ATP [cytosol] + CoA [cytosol] + H+ [periplasm] + Hexanoate (n-C6:0) [periplasm] -> AMP [cytosol] + H+ [cytosol] + Hexanoyl-CoA (n-C6:0CoA) [cytosol] + Diphosphate [cytosol]
   Genes: WP_008679891.1 or WP_008688110.1

87. Glucosamine-1-phosphate N-acetyltransferase, EC 2.3.1.157
   Acetyl-CoA + D-Glucosamine 1-phosphate -> N-Acetyl-D-glucosamine 1-phosphate + CoA + H+  (cytosol)
   Genes: WP_008682026.1 or WP_008688521.1

88. UDP-N-acetylglucosamine diphosphorylase, EC 2.7.7.23
   N-Acetyl-D-glucosamine 1-phosphate + H+ + UTP -> Diphosphate + UDP-N-acetyl-D-glucosamine  (cytosol)
   Genes: WP_008682026.1 or WP_008688521.1

89. UDP-N-acetylglucosamine 1-carboxyvinyltransferase, EC 2.5.1.7
   Phosphoenolpyruvate + UDP-N-acetyl-D-glucosamine -> Phosphate + UDP-N-acetyl-3-O-(1-carboxyvinyl)-D-glucosamine  (cytosol)
   Genes: WP_008676145.1

90. UDP-N-acetylenolpyruvoylglucosamine reductase, EC 1.3.1.98
   H+ + NADPH + UDP-N-acetyl-3-O-(1-carboxyvinyl)-D-glucosamine -> NADP+ + UDP-N-acetylmuramate  (cytosol)
   Genes: WP_008673864.1 or WP_008676143.1

91. UTP-glucose-1-phosphate uridylyltransferase (irreversible), EC 2.7.7.9
   D-Glucose 1-phosphate + H+ + UTP -> Diphosphate + UDPglucose  (cytosol)
   Genes: WP_008678834.1

92. UDPglucose 6-dehydrogenase, EC 1.1.1.22
   H2O + 2 NAD+ + UDPglucose -> 3 H+ + 2 NADH + UDP-D-glucuronate  (cytosol)
   Genes: WP_008688075.1 or WP_044301592.1 or WP_044303318.1 or WP_044303743.1

93. Glutamine-fructose-6-phosphate transaminase, EC 2.6.1.16
   D-Fructose 6-phosphate + L-Glutamine -> D-Glucosamine 6-phosphate + L-Glutamate  (cytosol)
   Genes: WP_008683580.1

94. Phosphoglucosamine mutase, EC 5.4.2.10
   D-Glucosamine 1-phosphate <-> D-Glucosamine 6-phosphate  (cytosol)

95. Mannose-1-phosphate guanylyltransferase (GDP), EC 2.7.7.22
   GDP + H+ + D-Mannose 1-phosphate -> GDP-D-mannose + Phosphate  (cytosol)
   Genes: WP_008677037.1

96. GDP-mannose mannosyl hydrolase
   GDP-D-mannose + H2O -> GDP + H+ + D-Mannose  (cytosol)

97. Myo-inositol 1-phosphatase, EC 3.1.3.25
   H2O + 1D-myo-Inositol 1-phosphate -> Myo-Inositol + Phosphate  (cytosol)
   Genes: WP_008682066.1 or WP_008689331.1

98. Phospholipase A (phosphatidylglycerol)
   H2O + 0.02 Phosphatidylglycerol (Ecoli) -> H+ + 0.36 Hexadecanoate (n-C16:0) + 0.07 Hexadecenoate (n-C16:1) + 0.5 Octadecenoate (n-C18:1) + 0.02 Tetradecanoate (n-C14:0) + 0.05 Tetradecenoate (n-C14:1) + 0.02 Acyl-glycerophosphoglycerol (E.coli)  (cytosol)

99. Lysophospholipase L (acyl-glycerophosphoglycerol)
   H2O + 0.02 Acyl-glycerophosphoglycerol (E.coli) -> Glycerophosphoglycerol + H+ + 0.36 Hexadecanoate (n-C16:0) + 0.07 Hexadecenoate (n-C16:1) + 0.5 Octadecenoate (n-C18:1) + 0.02 Tetradecanoate (n-C14:0) + 0.05 Tetradecenoate (n-C14:1)  (cytosol)

100. DTDP-4-dehydrorhamnose reductase, EC 1.1.1.133
   DTDP-4-dehydro-6-deoxy-L-mannose + H+ + NADPH -> DTDP-L-rhamnose + NADP+  (cytosol)
   Genes: WP_008674124.1

101. Undecaprenyl-diphosphatase
   H2O + Undecaprenyl diphosphate -> H+ + Phosphate + Undecaprenyl phosphate  (cytosol)
   Genes: WP_008679023.1

102. Undecaprenyl-diphosphatase (periplasm)
   H2O + Undecaprenyl diphosphate -> H+ + Phosphate + Undecaprenyl phosphate  (extracellular space)
   Genes: WP_008679023.1

Genes: WP_008674533.1, WP_008681991.1, WP_008676460.1, WP_008681668.1, WP_008684285.1, WP_063709089.1, WP_008681447.1, WP_008681659.1, WP_085979987.1, WP_008673267.1, WP_008675382.1, WP_044300387.1, WP_008685335.1, WP_008687501.1, WP_008679891.1, WP_008688110.1, WP_008682026.1, WP_008688521.1, WP_008678834.1, WP_008683580.1, WP_008677037.1, WP_008682066.1, WP_008689331.1, WP_008674124.1, WP_008676145.1, WP_008673864.1, WP_008676143.1, WP_008679023.1, WP_008688075.1, WP_044301592.1, WP_044303318.1, WP_044303743.1

Subsystem: Cell Envelope Biosynthesis